One subsystem of EMBL GEMs Fortiea contorta PCC 7126, a genome-scale metabolic model of Fortiea contorta PCC 7126: 30 reactions and 18 genes.
The model file names no subsystems; reactions are grouped by the subsystem or pathway that their identifiers have in BiGG, VMH, KEGG or MetaCyc, so a group may be only a fragment of its pathway.

1. D-alanine-D-alanine dipeptidase, EC 3.4.13.22
   D-Alanyl-D-alanine + H2O => 2 D-Alanine  (cytosol)
   Genes: WP_017651516.1

2. Murein D,D-endopeptidase (murein5px4p) (periplasm)
   H2O + Two disacharide linked murein units, pentapeptide crosslinked tetrapeptide (A2pm->D-ala) (middle of chain) => Two linked disacharide pentapeptide and tetrapeptide murein units (uncrosslinked, middle of chain)  (periplasm)
   Genes: WP_017653013.1 or WP_017654553.1

3. Murein D,D-endopeptidase (murein4px4px4p) (periplasm)
   H2O + Three disacharide linked murein units (tetrapeptide crosslinked tetrapeptide (A2pm->D-ala) & tetrapeptide corsslinked tetrapeptide (A2pm->D-ala)) (middle of chain) => Three disacharide linked murein units (tetrapeptide crosslinked tetrapeptide (A2pm->D-ala), one uncrosslinked tetrapaptide) (middle of chain)  (periplasm)
   Genes: WP_017653013.1 or WP_017654553.1

4. Murein lytic transglycosylase (murein4px4p4p) (periplasm)
   Three disacharide linked murein units (tetrapeptide crosslinked tetrapeptide (A2pm->D-ala), one uncrosslinked tetrapaptide) (middle of chain) => N-Acetyl-D-glucosamine(anhydrous)N-Acetylmuramyl-tetrapeptide + Two disacharide linked murein units, tetrapeptide corsslinked tetrapeptide (A2pm->D-ala) (middle of chain)  (periplasm)
   Genes: WP_017655226.1 or WP_026099928.1

5. N-Acetyl-D-glucosamine(anhydrous)N-Acetylmuramyl-tetrapeptide amidase (periplasm)
   N-Acetyl-D-glucosamine(anhydrous)N-Acetylmuramyl-tetrapeptide + H2O => L-alanine-D-glutamate-meso-2,6-diaminoheptanedioate-D-alanine + N-Acetyl-D-glucosamine(anhydrous)N-Acetylmuramic acid  (periplasm)
   Genes: WP_026100066.1

6. Tetrapeptide (LalaDgluMdapDala) transport via ABC system (periplasm)
   ATP [cytosol] + H2O [cytosol] + L-alanine-D-glutamate-meso-2,6-diaminoheptanedioate-D-alanine [periplasm] => L-alanine-D-glutamate-meso-2,6-diaminoheptanedioate-D-alanine [cytosol] + ADP [cytosol] + H+ [cytosol] + Phosphate [cytosol]

7. Tetrapeptide L,D-carboxypeptidase
   L-alanine-D-glutamate-meso-2,6-diaminoheptanedioate-D-alanine + H2O => L-alanine-D-glutamate-meso-2,6-diaminoheptanedioate + D-Alanine  (cytosol)
   Genes: WP_017655752.1

8. UDP-N-acetylmuramate:L-alanyl-gamma-D-glutamyl-meso-diaminopimelate ligase
   L-alanine-D-glutamate-meso-2,6-diaminoheptanedioate + ATP + UDP-N-acetylmuramate => ADP + H+ + Phosphate + UDP-N-acetylmuramoyl-L-alanyl-D-gamma-glutamyl-meso-2,6-diaminopimelate  (cytosol)

9. GlcNAc-anhMurNAc transport in via proton symport (periplasm)
   N-Acetyl-D-glucosamine(anhydrous)N-Acetylmuramic acid [periplasm] + H+ [periplasm] => N-Acetyl-D-glucosamine(anhydrous)N-Acetylmuramic acid [cytosol] + H+ [cytosol]
   Genes: WP_040629999.1

10. N-Acetyl-D-glucosamine(anhydrous)N-Acetylmuramyl beta -1,4-N-acetylglucosaminidase
   N-Acetyl-D-glucosamine(anhydrous)N-Acetylmuramic acid + H2O => N-Acetyl-D-glucosamine + 1,6-anhydrous-N-Acetylmuramate  (cytosol)
   Genes: WP_017652878.1 or WP_017655749.1

11. N-acetylglucosamine kinase, EC 2.7.1.59
   N-Acetyl-D-glucosamine + ATP => N-Acetyl-D-glucosamine 6-phosphate + ADP + H+  (cytosol)

12. 1,6-anhydrous-N-Acetylmuramate kinase
   1,6-anhydrous-N-Acetylmuramate + ATP + H2O => N-acetylmuramate 6-phosphate + ADP + H+  (cytosol)
   Genes: WP_017652385.1

13. GlcNAc-anhMurNAc tetrapeptide transport in via proton symport (periplasm)
   N-Acetyl-D-glucosamine(anhydrous)N-Acetylmuramyl-tetrapeptide [periplasm] + H+ [periplasm] => N-Acetyl-D-glucosamine(anhydrous)N-Acetylmuramyl-tetrapeptide [cytosol] + H+ [cytosol]
   Genes: WP_040629999.1

14. N-Acetyl-D-glucosamine(anhydrous)N-Acetylmuramyl-tetrapeptide amidase
   N-Acetyl-D-glucosamine(anhydrous)N-Acetylmuramyl-tetrapeptide + H2O => L-alanine-D-glutamate-meso-2,6-diaminoheptanedioate-D-alanine + N-Acetyl-D-glucosamine(anhydrous)N-Acetylmuramic acid  (cytosol)
   Genes: WP_017653566.1 or WP_026100066.1

15. N-Acetyl-D-glucosamine(anhydrous)N-Acetylmuramyl-tetrapeptide L,D-carboxypeptidase
   N-Acetyl-D-glucosamine(anhydrous)N-Acetylmuramyl-tetrapeptide + H2O => D-Alanine + N-Acetyl-D-glucosamine(anhydrous)N-Acetylmuramyl-tripeptide  (cytosol)
   Genes: WP_017655752.1

16. N-Acetyl-D-glucosamine(anhydrous)N-Acetylmuramyl-tripeptide amidase
   N-Acetyl-D-glucosamine(anhydrous)N-Acetylmuramyl-tripeptide + H2O => L-alanine-D-glutamate-meso-2,6-diaminoheptanedioate + N-Acetyl-D-glucosamine(anhydrous)N-Acetylmuramic acid  (cytosol)
   Genes: WP_017653566.1 or WP_026100066.1

17. N-Acetyl-D-glucosamine(anhydrous)N-Acetylmuramyl-tripeptide beta -1,4-N-acetylglucosaminidase
   N-Acetyl-D-glucosamine(anhydrous)N-Acetylmuramyl-tripeptide + H2O => N-Acetyl-D-glucosamine + 1,6-anhydrous-N-Acetylmuramyl-tripeptide  (cytosol)
   Genes: WP_017652878.1 or WP_017655749.1

18. Anhydrous-N-Acetylmuramyl-tripeptide amidase
   1,6-anhydrous-N-Acetylmuramyl-tripeptide + H2O => L-alanine-D-glutamate-meso-2,6-diaminoheptanedioate + 1,6-anhydrous-N-Acetylmuramate  (cytosol)
   Genes: WP_017653566.1 or WP_026100066.1

19. N-Acetyl-D-glucosamine(anhydrous)N-Acetylmuramyl-tetrapeptide beta -1,4-N-acetylglucosaminidase
   N-Acetyl-D-glucosamine(anhydrous)N-Acetylmuramyl-tetrapeptide + H2O => N-Acetyl-D-glucosamine + 1,6-anhydrous-N-Acetylmuramyl-tetrapeptide  (cytosol)
   Genes: WP_017652878.1 or WP_017655749.1

20. Anhydrous-N-Acetylmuramyl-tetrapeptide amidase
   1,6-anhydrous-N-Acetylmuramyl-tetrapeptide + H2O => L-alanine-D-glutamate-meso-2,6-diaminoheptanedioate-D-alanine + 1,6-anhydrous-N-Acetylmuramate  (cytosol)
   Genes: WP_017653566.1 or WP_026100066.1

21. Anhydrous-N-Acetylmuramyl-tetrapeptide L,D-carboxypeptidase
   1,6-anhydrous-N-Acetylmuramyl-tetrapeptide + H2O => D-Alanine + 1,6-anhydrous-N-Acetylmuramyl-tripeptide  (cytosol)
   Genes: WP_017655752.1

22. Murein D,D-endopeptidase (murein4px4p) (periplasm)
   H2O + Two disacharide linked murein units, tetrapeptide corsslinked tetrapeptide (A2pm->D-ala) (middle of chain) => Two linked disacharide tetrapeptide murein units (uncrosslinked, middle of chain)  (periplasm)
   Genes: WP_017653013.1 or WP_017654553.1

23. Murein lytic transglycosylase (murein4p4p) (periplasm)
   Two linked disacharide tetrapeptide murein units (uncrosslinked, middle of chain) => 2 N-Acetyl-D-glucosamine(anhydrous)N-Acetylmuramyl-tetrapeptide  (periplasm)
   Genes: WP_017655226.1 or WP_026099928.1

24. Murein L,D-endopeptidase (murein3px3p) (periplasm)
   H2O + Two disacharide linked murein units, tripeptide crosslinked tripeptide (A2pm->A2pm) (middle of chain) => Two linked disacharide tripeptide murein units (uncrosslinked, middle of chain)  (periplasm)
   Genes: WP_017652202.1 or WP_017653403.1 or WP_017653580.1 or WP_017654061.1 or WP_017654834.1 or WP_026100062.1

25. Murein lytic transglycosylase (murein3p3p) (periplasm)
   Two linked disacharide tripeptide murein units (uncrosslinked, middle of chain) => 2 N-Acetyl-D-glucosamine(anhydrous)N-Acetylmuramyl-tripeptide  (periplasm)
   Genes: WP_017655226.1 or WP_026099928.1

26. N-Acetyl-D-glucosamine(anhydrous)N-Acetylmuramyl-tripeptide amidase (periplasm)
   N-Acetyl-D-glucosamine(anhydrous)N-Acetylmuramyl-tripeptide + H2O => L-alanine-D-glutamate-meso-2,6-diaminoheptanedioate + N-Acetyl-D-glucosamine(anhydrous)N-Acetylmuramic acid  (periplasm)
   Genes: WP_026100066.1

27. Tripeptide (LalaDgluMdap) transport via ABC system (periplasm)
   ATP [cytosol] + H2O [cytosol] + L-alanine-D-glutamate-meso-2,6-diaminoheptanedioate [periplasm] => L-alanine-D-glutamate-meso-2,6-diaminoheptanedioate [cytosol] + ADP [cytosol] + H+ [cytosol] + Phosphate [cytosol]

28. GlcNAc-anhMurNAc tripeptide transport in via proton symport (periplasm)
   N-Acetyl-D-glucosamine(anhydrous)N-Acetylmuramyl-tripeptide [periplasm] + H+ [periplasm] => N-Acetyl-D-glucosamine(anhydrous)N-Acetylmuramyl-tripeptide [cytosol] + H+ [cytosol]
   Genes: WP_040629999.1

29. Murein L,D-endopeptidase (murein5px3p) (periplasm)
   H2O + Two disacharide linked murein units, pentapeptide corsslinked tripeptide (A2pm->A2pm) (middle of chain) => Two linked disacharide pentapeptide and tripeptide murein units (uncrosslinked, middle of chain)  (periplasm)
   Genes: WP_017652202.1 or WP_017653403.1 or WP_017653580.1 or WP_017654061.1 or WP_017654834.1 or WP_026100062.1

30. Murein lytic transglycosylase (murein4p3p) (periplasm)
   Two linked disacharide tetrapeptide and tripeptide murein units (uncrosslinked, middle of chain) => N-Acetyl-D-glucosamine(anhydrous)N-Acetylmuramyl-tripeptide + N-Acetyl-D-glucosamine(anhydrous)N-Acetylmuramyl-tetrapeptide  (periplasm)
   Genes: WP_017655226.1 or WP_026099928.1

Subsystem: Murein Recycling